Glutathione metabolism - Legionella hackeliae
KEGG pathway lha00480
Organism: Legionella hackeliae (Prokaryotes > Bacteria > other Gammaproteobacteria > Legionella)
The steps and any description are KEGG's general ones. This genome's genes are matched to them by orthology.
Class: Metabolism > Metabolism of other amino acids

[Glutathione biosynthesis, glutamate => glutathione (module M00118, complete in this genome)]
(1) L-Glutamate => gamma-L-Glutamyl-L-cysteine. ATP + L-Glutamate + L-Cysteine <=> ADP + Orthophosphate + gamma-L-Glutamyl-L-cysteine (R00894, EC 6.3.2.2). Catalysed by glutamate---cysteine ligase: LHA_0751; glutamate---cysteine ligase / carboxylate-amine ligase: LHA_1041.
(2) gamma-L-Glutamyl-L-cysteine => Glutathione. ATP + gamma-L-Glutamyl-L-cysteine + Glycine <=> ADP + Orthophosphate + Glutathione (R00497, EC 6.3.2.3). Catalysed by glutathione synthase: gshB (LHA_0752).

[Further reactions]
- NADPH + Glutathione disulfide => NADP+ + Glutathione. 2 Glutathione + NADP+ <=> Glutathione disulfide + NADPH + H+ (R00115, EC 1.8.1.7). Catalysed by glutathione reductase (NADPH): gor (LHA_0475).
- Glutathione => Glutathione disulfide. Hydrogen peroxide + 2 Glutathione <=> Glutathione disulfide + 2 H2O (R00274, EC 1.11.1.9). Catalysed by glutathione peroxidase: bsaA (LHA_1222).
- Glutathione => Cys-Gly + L-Glutamate. Glutathione + H2O <=> Cys-Gly + L-Glutamate (R00494, EC 3.4.19.13). Catalysed by gamma-glutamyltranspeptidase / glutathione hydrolase: ggt (LHA_2924).
- Cys-Gly => Glycine + L-Cysteine. Cys-Gly + H2O <=> L-Cysteine + Glycine (R00899, EC 3.4.11.1, 3.4.11.2). Catalysed by leucyl aminopeptidase: pepB (LHA_0839), pepA (LHA_0844); aminopeptidase N: pepN (LHA_3041).
- Glutathione + L-Amino acid => (5-L-Glutamyl)-L-amino acid + Cys-Gly. Glutathione + L-Amino acid <=> Cys-Gly + (5-L-Glutamyl)-L-amino acid (R01262, EC 2.3.2.2). Catalysed by gamma-glutamyltranspeptidase / glutathione hydrolase: ggt.
- RX + Glutathione => R-S-Glutathione. RX + Glutathione <=> Halide + R-S-Glutathione (R03522, EC 2.5.1.18). Catalysed by glutathione S-transferase: gst (LHA_2161).
- R-S-Glutathione => R-S-Cysteinylglycine + L-Glutamate. R-S-Glutathione + H2O <=> R-S-Cysteinylglycine + L-Glutamate (R03916, EC 2.3.2.2). Catalysed by gamma-glutamyltranspeptidase / glutathione hydrolase: ggt.
- R-S-Cysteinylglycine => S-Substituted L-cysteine + Glycine. R-S-Cysteinylglycine + H2O <=> S-Substituted L-cysteine + Glycine (R04951, EC 3.4.11.1, 3.4.11.2). Catalysed by leucyl aminopeptidase: pepB, pepA; aminopeptidase N: pepN.
- NADP+ => NADPH. Isocitrate + NADP+ <=> 2-Oxoglutarate + CO2 + NADPH + H+ (R00267, EC 1.1.1.42). Catalysed by isocitrate dehydrogenase: icd (LHA_1241).
- NADP+ => NADPH. beta-D-Glucose 6-phosphate + NADP+ <=> D-Glucono-1,5-lactone 6-phosphate + NADPH + H+ (R02736, EC 1.1.1.363, 1.1.1.49). Catalysed by glucose-6-phosphate 1-dehydrogenase: zwf (LHA_1514).
- Putrescine => Spermidine. S-Adenosylmethioninamine + Putrescine <=> 5'-Methylthioadenosine + Spermidine (R01920, EC 2.5.1.16). Catalysed by spermidine synthase: LHA_1447.
- Cadaverine => Aminopropylcadaverine. S-Adenosylmethioninamine + Cadaverine <=> 5'-Methylthioadenosine + Aminopropylcadaverine (R08359, EC 2.5.1.16). Catalysed by spermidine synthase: LHA_1447.

[Modules complete in this genome]
- Glutathione biosynthesis, glutamate => glutathione (M00118)
